# Caprolactam degradation - Tolypothrix sp. PCC 7910
KEGG pathway toq00930
Organism: Tolypothrix sp. PCC 7910 (Prokaryotes > Bacteria > Cyanobacteriota > Tolypothrix)
Projected from a reference pathway through KEGG orthologs, so not all of it need apply to this organism.
Class: Metabolism > Xenobiotics biodegradation and metabolism

Reactions
  epsilon-Caprolactone => 6-Hydroxyhexanoic acid. epsilon-Caprolactone + H2O <=> 6-Hydroxyhexanoic acid (R03751, EC 3.1.1.17). Catalysed by gluconolactonase: HCG51_01500, HCG51_06420.
  Cyclohexyl isocyanide => N-Cyclohexylformamide. N-Cyclohexylformamide <=> Cyclohexyl isocyanide + H2O (R05771, EC 4.2.1.103). Catalysed by cyclohexyl-isocyanide hydratase: HCG51_22895.
